A KEGG organism pathway
Organism: Pseudomonas viciae (Prokaryotes > Bacteria > other Gammaproteobacteria > Pseudomonas)
Genes are placed on KEGG's reference pathway by orthology. The organism may not use every step.

Reactions
trans-Cinnamate => cis-3-(3-Carboxyethenyl)-3,5-cyclohexadiene-1,2-diol. trans-Cinnamate + Oxygen + NADH + H+ <=> cis-3-(3-Carboxyethenyl)-3,5-cyclohexadiene-1,2-diol + NAD+ (R06783, EC 1.14.12.19). Catalysed by 3-phenylpropionate/trans-cinnamate dioxygenase ferredoxin reductase component: EPZ47_10940; 3-phenylpropionate/trans-cinnamate dioxygenase ferredoxin component: EPZ47_10935.
trans-3-Hydroxycinnamate => trans-2,3-Dihydroxycinnamate. trans-3-Hydroxycinnamate + Oxygen + NADH + H+ <=> trans-2,3-Dihydroxycinnamate + H2O + NAD+ (R06787, EC 1.14.13.127). Catalysed by 3-(3-hydroxy-phenyl)propionate hydroxylase: EPZ47_10835, EPZ47_17455, EPZ47_18555.
5-Carboxy-2-pentenoyl-CoA => (3S)-3-Hydroxyadipyl-CoA. 5-Carboxy-2-pentenoyl-CoA + H2O <=> (3S)-3-Hydroxyadipyl-CoA (R06942, EC 4.2.1.17). Catalysed by enoyl-CoA hydratase: EPZ47_14495.
(3S)-3-Hydroxyadipyl-CoA => 3-Oxoadipyl-CoA. (3S)-3-Hydroxyadipyl-CoA + NAD+ <=> 3-Oxoadipyl-CoA + NADH + H+ (R06941, EC 1.1.1.157). Catalysed by 3-hydroxybutyryl-CoA dehydrogenase: EPZ47_10805.
3-(3-Hydroxyphenyl)propanoic acid => 3-(2,3-Dihydroxyphenyl)propanoate. 3-(3-Hydroxyphenyl)propanoic acid + Oxygen + NADH + H+ <=> 3-(2,3-Dihydroxyphenyl)propanoate + H2O + NAD+ (R06786, EC 1.14.13.127). Catalysed by 3-(3-hydroxy-phenyl)propionate hydroxylase: EPZ47_10835, EPZ47_17455, EPZ47_18555.
Phenylpropanoate => cis-3-(Carboxy-ethyl)-3,5-cyclo-hexadiene-1,2-diol. Phenylpropanoate + Oxygen + NADH + H+ <=> cis-3-(Carboxy-ethyl)-3,5-cyclo-hexadiene-1,2-diol + NAD+ (R06782, EC 1.14.12.19). Catalysed by 3-phenylpropionate/trans-cinnamate dioxygenase ferredoxin reductase component: EPZ47_10940; 3-phenylpropionate/trans-cinnamate dioxygenase ferredoxin component: EPZ47_10935.
Phenylpyruvate <=> L-Phenylalanine. L-Phenylalanine + 2-Oxoglutarate <=> Phenylpyruvate + L-Glutamate (R00694, EC 2.6.1.1, 2.6.1.57, 2.6.1.9). Catalysed by aspartate aminotransferase: EPZ47_07900; histidinol-phosphate aminotransferase: EPZ47_04575, EPZ47_08395; aromatic-amino-acid transaminase: EPZ47_19560.
D-Phenylalanine => Phenylpyruvate. D-Phenylalanine + H2O + Quinone <=> Phenylpyruvate + Ammonia + Hydroquinone (R01374, EC 1.4.5.1). Catalysed by D-amino-acid dehydrogenase: EPZ47_28895, EPZ47_03805.
Phenylpyruvate => 2-Hydroxyphenylacetate. Phenylpyruvate + Oxygen <=> 2-Hydroxyphenylacetate + CO2 (R01372, EC 1.13.11.27). Catalysed by 4-hydroxyphenylpyruvate dioxygenase: hppD (EPZ47_11845).
Phenylacetaldehyde <=> Phenylacetic acid. Phenylacetaldehyde + NAD+ + H2O <=> Phenylacetic acid + NADH + H+ (R02536, EC 1.2.1.39). Catalysed by phenylacetaldehyde dehydrogenase: EPZ47_15460, EPZ47_15720.
2-Phenylacetamide => Phenylacetic acid. 2-Phenylacetamide + H2O <=> Phenylacetic acid + Ammonia (R02540, EC 3.5.1.4). Catalysed by amidase: EPZ47_13310, EPZ47_15380, EPZ47_16765, EPZ47_23425.
L-Phenylalanine => N-Acetyl-L-phenylalanine. Acetyl-CoA + L-Phenylalanine <=> CoA + N-Acetyl-L-phenylalanine (R00693, EC 2.3.1.53). Catalysed by L-phenylalanine/L-methionine N-acetyltransferase: EPZ47_15940.
L-Phenylalanine => 2-Phenylacetamide. L-Phenylalanine + Oxygen <=> 2-Phenylacetamide + CO2 (R00698, EC 1.11.1.21). Catalysed by catalase-peroxidase: katG (EPZ47_03665).
Phenethylamine <=> Phenylacetaldehyde. Phenethylamine + Oxygen + H2O <=> Phenylacetaldehyde + Ammonia + Hydrogen peroxide (R02613, EC 1.4.3.4). Catalysed by monoamine oxidase: EPZ47_27875.
L-Phenylalanine => L-Tyrosine. Tetrahydrobiopterin + L-Phenylalanine + Oxygen <=> Dihydrobiopterin + L-Tyrosine + H2O (R01795, EC 1.14.16.1). Catalysed by phenylalanine-4-hydroxylase: EPZ47_07910.

Compounds on the reference map, across all species
Pyruvate; Acetyl-CoA; Succinate; L-Phenylalanine; L-Tyrosine; Acetaldehyde; Succinyl-CoA; Fumarate; Phenylpyruvate; trans-Cinnamate; Benzoyl-CoA; Phenylacetyl-CoA; 2-Hydroxy-2,4-pentadienoate; Phenylacetaldehyde; 4-Hydroxyphenylacetate; 3-(2-Hydroxyphenyl)propanoate; trans-2-Hydroxycinnamate; alpha-Oxo-benzeneacetic acid; 3-Oxoadipyl-CoA; D-Phenylalanine; 2-Phenylacetamide; 2-Hydroxy-3-phenylpropenoate; N-Acetyl-L-phenylalanine; 4-Hydroxy-2-oxopentanoate; 3-(2,3-Dihydroxyphenyl)propanoate; Phenylacetylglutamine; 2-Hydroxy-6-oxonona-2,4-diene-1,9-dioate; Phenethylamine; 3-Hydroxyphenylacetate; Phenylacetylglycine; Phenyllactate; Phenylpropanoate; 2-Hydroxyphenylacetate; Phenylethyl alcohol; 2,6-Dihydroxyphenylacetate; Phenylacetic acid; 3-(3-Hydroxyphenyl)propanoic acid; cis-3-(Carboxy-ethyl)-3,5-cyclo-hexadiene-1,2-diol; trans-3-Hydroxycinnamate; cis-3-(3-Carboxyethenyl)-3,5-cyclohexadiene-1,2-diol; trans-2,3-Dihydroxycinnamate; 2-Hydroxy-6-ketononatrienedioate; 5-Carboxy-2-pentenoyl-CoA; (3S)-3-Hydroxyadipyl-CoA; Phenylglyoxylyl-CoA; 3-Oxo-5,6-dehydrosuberyl-CoA; 3-Oxo-5,6-dehydrosuberyl-CoA semialdehyde; 2-Oxepin-2(3H)-ylideneacetyl-CoA; 2-(1,2-Epoxy-1,2-dihydrophenyl)acetyl-CoA

This pathway is Phenylalanine metabolism - Pseudomonas viciae.
KEGG pathway pvk00360
Class: Metabolism > Amino acid metabolism

Related pathways
Glycolysis / Gluconeogenesis; Citrate cycle (TCA cycle); Tyrosine metabolism; Benzoate degradation; Phenylalanine, tyrosine and tryptophan biosynthesis; Styrene degradation
